One subsystem of AGORA2 Escherichia coli MS 79 10, a genome-scale metabolic model of Escherichia coli MS 79 10, version 2.01: 69 reactions and 44 genes.

reaction | equation | compartment | EC | gene rule | PMID
2,3-Cyclic UMP 3-nucleotidohydrolase | 2,3-cyclic UMP(1-) + Water => 3-UMP(2-) + proton | cytosol | 3.1.4.16 | HMPREF9349_RS14630 | -
2,3-Cyclic CMP 3-nucleotidohydrolase | 2,3-Cyclic CMP + Water => 3-cmp + proton | cytosol | 3.1.4.16 | HMPREF9349_RS14630 | -
2,3-Cyclic AMP 3-nucleotidohydrolase | 2,3-Cyclic AMP + Water => 3-AMP(2-) + proton | cytosol | 3.1.4.16 | HMPREF9349_RS14630 | -
2,3-Cyclic GMP 3-nucleotidohydrolase | 2,3-Cyclic GMP + Water => 3-GMP + proton | cytosol | 3.1.4.16 | HMPREF9349_RS14630 | -
Adenylate Kinase | AMP + ATP <=> 2 ADP | cytosol | 2.7.4.3 | HMPREF9349_RS19285 | -
adenylate kinase (Inorganic triphosphate) | AMP + triphosphate(5-) <=> ADP + Diphosphate | cytosol | 2.7.4.3 | HMPREF9349_RS19285 | -
Adenylate Cyclase | ATP => 3,5-cyclic AMP(1-) + Diphosphate | cytosol | 4.6.1.1 | (HMPREF9349_RS14395 or HMPREF9349_RS15765) or (HMPREF9349_RS15765 or HMPREF9349_RS14395) | -
ADPribose Diphosphatase | ADPribose + Water => AMP + 2 proton + alpha-D-Ribose 5-phosphate | cytosol | 3.6.1.13 | HMPREF9349_RS15855 | -
AMP nucleosidase | AMP + Water => Adenine + alpha-D-Ribose 5-phosphate | cytosol | 3.2.2.4 | HMPREF9349_RS16870 | -
adenine deaminase | Adenine + Water + proton => Hypoxanthine + Ammonium | cytosol | 3.5.4.2 | HMPREF9349_RS21275 | -
hypoxanthine dehydrogenase | Water + Hypoxanthine + Nicotinamide adenine dinucleotide => proton + Nicotinamide adenine dinucleotide - reduced + Xanthine | cytosol | 1.17.1.4 | HMPREF9349_RS18070 or HMPREF9349_RS18075 or HMPREF9349_RS18080 | -
Purine-Nucleoside Phosphorylase (Xanthosine) | hydrogenphosphate + xanthosine <=> alpha-D-Ribose 1-phosphate + Xanthine | cytosol | 2.4.2.-, 2.4.2.1 | HMPREF9349_RS22330 or HMPREF9349_RS19185 | -
Purine-Nucleoside Phosphorylase (Adenosine) | Adenosine + hydrogenphosphate <=> Adenine + alpha-D-Ribose 1-phosphate | cytosol | 2.4.2.1 | HMPREF9349_RS22330 or HMPREF9349_RS19185 | -
Ap4A hydrolase | P(1),P(4)-bis(5-adenosyl) tetraphosphate(4-) + Water => 2 ADP + 2 proton | cytosol | 3.6.1.41 | HMPREF9349_RS22020 | -
3, 5-Bisphosphate Nucleotidase | Water + adenosine 3,5-bismonophosphate(4-) => AMP + hydrogenphosphate | cytosol | 3.1.3.7, 3.1.3.97 | HMPREF9349_RS14625 | -
ATPcytidine 5-Phosphotransferase | ATP + Cytidine => ADP + CMP + proton | cytosol | 2.7.1.213, 2.7.1.48 | HMPREF9349_RS16105 | -
cytidine kinase (GTP) | Cytidine + GTP => CMP + GDP + proton | cytosol | 2.7.1.213, 2.7.1.48 | HMPREF9349_RS16105 | -
Cytidylate Kinase (CMP) | ATP + CMP <=> ADP + CDP | cytosol | 2.7.4.14, 2.7.4.25 | HMPREF9349_RS13070 | -
Nucleoside-Diphosphate Kinase (ATP:CDP) | ATP + CDP <=> ADP + CTP | cytosol | 2.7.4.6 | HMPREF9349_RS18680 | -
dCTP deaminase | CTP + Water + proton => Ammonium + UTP | cytosol | 3.5.4.13 | HMPREF9349_RS16110 | -
CTP Synthase (NH3) | ATP + Ammonium + UTP => ADP + CTP + 2 proton + hydrogenphosphate | cytosol | 6.3.4.2 | HMPREF9349_RS15445 | -
ribonucleoside-triphosphate reductase (CTP) | CTP + Reduced thioredoxin => dCTP + Water + Oxidized thioredoxin | cytosol | 1.17.4.2 | HMPREF9349_RS04930 | -
dCTP deaminase | dCTP + Water + proton => dUTP + Ammonium | cytosol | 3.5.4.13 | HMPREF9349_RS16110 | -
Nucleoside-Diphosphate Kinase (ATP:dUDP) | ATP + dUDP <=> ADP + dUTP | cytosol | 2.7.4.6 | HMPREF9349_RS18680 | -
Nucleoside-Diphosphate Kinase (ATP:dCDP) | ATP + dCDP <=> ADP + dCTP | cytosol | 2.7.4.6 | HMPREF9349_RS18680 | -
UTPcytidine 5-phosphotransferase | Cytidine + UTP => CMP + proton + UDP | cytosol | 2.7.1.48 | HMPREF9349_RS16105 | -
Nucleoside-Diphosphate Kinase (ATP:UDP) | ATP + UDP <=> ADP + UTP | cytosol | 2.7.4.6 | HMPREF9349_RS18680 | -
ribonucleoside-triphosphate reductase (UTP) | Reduced thioredoxin + UTP => dUTP + Water + Oxidized thioredoxin | cytosol | 1.17.4.2 | HMPREF9349_RS04930 | -
Ribonucleoside-Diphosphate Reductase (CDP) | CDP + Reduced thioredoxin => dCDP + Water + Oxidized thioredoxin | cytosol | 1.17.4.1 | HMPREF9349_RS03895 or (HMPREF9349_RS06145 and HMPREF9349_RS06155 and HMPREF9349_RS06150) or HMPREF9349_RS03900 | -
Cytidylate Kinase (dCMP) | ATP + dCMP <=> ADP + dCDP | cytosol | 2.7.4.13, 2.7.4.14, 2.7.4.25 | HMPREF9349_RS13070 | -
Deoxyguanylate Kinase (dGMP:ATP) | ATP + dGMP <=> ADP + dGDP | cytosol | 2.7.4.12, 2.7.4.13, 2.7.4.8 | HMPREF9349_RS17600 or HMPREF9349_RS21375 | -
Nucleoside-Diphosphate Kinase (ATP:dGDP) | ATP + dGDP <=> ADP + dGTP | cytosol | 2.7.4.6 | HMPREF9349_RS18680 | -
Deoxyuridine Kinase (ATP:Deoxyuridine) | ATP + Deoxyuridine => ADP + dUMP + proton | cytosol | 2.7.1.145, 2.7.1.21 | HMPREF9349_RS12175 | -
Thymidylate Synthase | dUMP + 5,10-Methylenetetrahydrofolate => 7,8-Dihydrofolate + dTMP | cytosol | 2.1.1.45 | - | -
DTMP Kinase | ATP + dTMP => ADP + dTDP | cytosol | 2.7.4.12, 2.7.4.13, 2.7.4.9 | HMPREF9349_RS01805 | -
Nucleoside-Diphosphate Kinase (ATP:dTDP) | ATP + dTDP <=> ADP + dTTP | cytosol | 2.7.4.6 | HMPREF9349_RS18680 | -
Deoxyuridine Phosphorylase | Deoxyuridine + hydrogenphosphate <=> 2-Deoxy-D-ribose 1-phosphate + uracil | cytosol | 2.4.2.1, 2.4.2.2, 2.4.2.3, 2.4.2.4 | HMPREF9349_RS22330 | -
guanosine-5-triphosphate,3-diphosphate diphosphatase | Guanosine 3-diphosphate 5-triphosphate + Water => proton + hydrogenphosphate + Guanosine 3,5-bis(diphosphate) | cytosol | 3.6.1.40 | HMPREF9349_RS14535 | -
guanosine-3,5-bis(diphosphate) 3-diphosphatase | Water + Guanosine 3,5-bis(diphosphate) => GDP + Diphosphate | cytosol | 3.1.7.2 | HMPREF9349_RS15425 or HMPREF9349_RS21365 | -
Inosine hydrolase | Water + Inosine => Hypoxanthine + D-ribose | cytosol | 3.2.2.8 | HMPREF9349_RS12460 or HMPREF9349_RS22120 or HMPREF9349_RS02650 | -
Nucleoside-Diphosphate Kinase (ATP:GDP) | ATP + GDP <=> ADP + GTP | cytosol | 2.7.4.6 | HMPREF9349_RS18680 | -
5-Nucleotidase (dAMP) | dAMP(2-) + Water => 2-deoxyadenosine + hydrogenphosphate | cytosol | 3.1.3.5, 3.1.3.89 | HMPREF9349_RS19255 | -
Deoxyadenosine Deaminase | 2-deoxyadenosine + Water + proton => Deoxyinosine + Ammonium | cytosol | 3.5.4.4 | HMPREF9349_RS0123615 | -
5-Nucleotidase (AMP) | AMP + Water => Adenosine + hydrogenphosphate | cytosol | 3.1.3.5 | HMPREF9349_RS19255 | -
5-Nucleotidase (dGMP) | dGMP + Water => Deoxyguanosine + hydrogenphosphate | cytosol | 3.1.3.5, 3.1.3.89 | HMPREF9349_RS19255 | -
Ribonucleoside-Diphosphate Reductase (ADP) | ADP + Reduced thioredoxin => dADP + Water + Oxidized thioredoxin | cytosol | 1.17.4.1 | HMPREF9349_RS03895 or (HMPREF9349_RS06145 and HMPREF9349_RS06155 and HMPREF9349_RS06150) or HMPREF9349_RS03900 | -
guanylate kinase (GMPdATP) | dATP + GMP <=> dADP + GDP | cytosol | 2.7.4.8 | HMPREF9349_RS17600 or HMPREF9349_RS21375 | -
Nucleoside-Diphosphate Kinase (ATP:dADP) | ATP + dADP <=> ADP + dATP | cytosol | 2.7.4.6 | HMPREF9349_RS18680 | -
ATP:AMP Phosphotransferase Ec:2.7.4.11 | ATP + dAMP(2-) <=> ADP + dADP | cytosol | 2.7.4.11 | HMPREF9349_RS19285 | -
Ribonucleoside-Diphosphate Reductase (GDP) | GDP + Reduced thioredoxin => dGDP + Water + Oxidized thioredoxin | cytosol | 1.17.4.1 | HMPREF9349_RS03895 or (HMPREF9349_RS06150 and HMPREF9349_RS06155 and HMPREF9349_RS06145) or HMPREF9349_RS03900 | -
Ribonucleoside-Diphosphate Reductase (UDP) | Reduced thioredoxin + UDP => dUDP + Water + Oxidized thioredoxin | cytosol | 1.17.4.1 | HMPREF9349_RS03895 or (HMPREF9349_RS06145 and HMPREF9349_RS06155 and HMPREF9349_RS06150) or HMPREF9349_RS03900 | -
ribonucleoside-triphosphate reductase (ATP) | ATP + Reduced thioredoxin => dATP + Water + Oxidized thioredoxin | cytosol | 1.17.4.2 | HMPREF9349_RS04930 | -
ribonucleoside-triphosphate reductase (GTP) | GTP + Reduced thioredoxin => dGTP + Water + Oxidized thioredoxin | cytosol | 1.17.4.2 | HMPREF9349_RS04930 | -
Sulfate Adenylyltransferase | ATP + proton + sulfate => 5-adenylyl sulfate(2-) + Diphosphate | cytosol | 2.7.7.4 | HMPREF9349_RS13880 or HMPREF9349_RS13885 | -
Adenylyl-Sulfate Kinase | 5-adenylyl sulfate(2-) + ATP => ADP + proton + Phosphoadenosine phosphosulfate | cytosol | 2.7.1.25 | HMPREF9349_RS13890 | -
Thymidine Kinase (ATP:Thymidine) | ATP + Thymidine => ADP + dTMP + proton | cytosol | 2.7.1.145, 2.7.1.21 | HMPREF9349_RS12175 | -
UMP Kinase | ATP + UMP <=> ADP + UDP | cytosol | 2.7.4.14, 2.7.4.22, 2.7.4.4 | - | -
Adenylosuccinate Synthase | L-aspartate + GTP + IMP => N6-(1,2-Dicarboxyethyl)-AMP + GDP + 2 proton + hydrogenphosphate | cytosol | 6.3.4.4 | HMPREF9349_RS14835 | -
ITPcytidine 5-phosphotransferase | Cytidine + ITP(3-) => CMP + proton + IDP(3-) | cytosol | 2.7.4.14 | HMPREF9349_RS13070 | -
Nucleoside-Diphosphate Kinase (ATP:IDP) | ATP + IDP(3-) <=> ADP + ITP(3-) | cytosol | 2.7.4.6 | HMPREF9349_RS18680 | -
Guanylate Kinase (GMP:ATP) | ATP + GMP <=> ADP + GDP | cytosol | 2.7.4.8 | HMPREF9349_RS21375 or HMPREF9349_RS17600 | -
GMP Reductase | GMP + 2 proton + Nicotinamide adenine dinucleotide phosphate - reduced => IMP + Nicotinamide adenine dinucleotide phosphate + Ammonium | cytosol | 1.7.1.7 | HMPREF9349_RS21775 | -
IMP Dehydrogenase | Water + IMP + Nicotinamide adenine dinucleotide => proton + Nicotinamide adenine dinucleotide - reduced + Xanthosine 5-phosphate | cytosol | 1.1.1.205 | HMPREF9349_RS18725 | -
GMP Synthase | ATP + L-glutamine + Water + Xanthosine 5-phosphate => AMP + L-glutamate + GMP + 2 proton + Diphosphate | cytosol | 6.3.5.2 | - | -
5-Nucleotidase (GMP) | GMP + Water => Guanosine + hydrogenphosphate | cytosol | 3.1.3.5 | HMPREF9349_RS19255 | -
Guanosine ribohydrolase | Guanosine + Water => Guanine + D-ribose | cytosol | 3.2.2.1 | HMPREF9349_RS12460 or HMPREF9349_RS22120 or HMPREF9349_RS02650 | -
guanosine kinase | ATP + Guanosine => ADP + GMP + proton | cytosol | 2.7.1.73 | HMPREF9349_RS19270 | -
5-Nucleotidase (XMP) | Water + Xanthosine 5-phosphate => hydrogenphosphate + xanthosine | cytosol | 3.1.3.5 | HMPREF9349_RS19255 | -
Xanthosine hydrolase | Water + xanthosine => D-ribose + Xanthine | cytosol | 3.2.2.8 | HMPREF9349_RS22120 or HMPREF9349_RS02650 or HMPREF9349_RS12460 | -

Subsystem: Nucleotide interconversion